DNA damage response > nonhomologous end-joining (NHEJ) repair > LIG4-XRCC4 ligase complex
Durio zibethinus, MapMan bin assignment (PLAZA 5.0)

Identifier: 14.4.3
Parent bin: DNA damage response > nonhomologous end-joining (NHEJ) repair
Child terms with annotated genes: DNA damage response > nonhomologous end-joining (NHEJ) repair > LIG4-XRCC4 ligase complex > DNA ligase component LIG4 (1); DNA damage response > nonhomologous end-joining (NHEJ) repair > LIG4-XRCC4 ligase complex > component XRCC4 (1)

DNA damage response > nonhomologous end-joining (NHEJ) repair > LIG4-XRCC4 ligase complex > DNA ligase component LIG4 (1):
- Duzib150G1331

DNA damage response > nonhomologous end-joining (NHEJ) repair > LIG4-XRCC4 ligase complex > component XRCC4 (1):
Duzib151G0047
